A KEGG organism pathway
Organism: Trametes versicolor (Eukaryotes > Fungi > Basidiomycetes > Agaricomycetes)
The steps and any description are KEGG's general ones. This genome's genes are matched to them by orthology.
Only part of this genome's gene assignments is listed here.

[Reaction sequence 1 (genes listed for only part of it)]
1) D-Galactose <=> alpha-D-Galactose (R10619, EC 5.1.3.3). Catalysed by aldose 1-epimerase: TRAVEDRAFT_72364.
2) alpha-D-Galactose => alpha-D-Galactose 1-phosphate. ATP + alpha-D-Galactose <=> ADP + alpha-D-Galactose 1-phosphate (R01092, EC 2.7.1.6). Catalysed by galactokinase: TRAVEDRAFT_37740.
3) alpha-D-Galactose 1-phosphate + UDP-glucose <=> UDP-alpha-D-galactose + D-Glucose 1-phosphate. Reaction R00955.
4) UDP-alpha-D-galactose <=> UDP-glucose. Reaction R00291.

[Further reactions]
* UDP-alpha-D-galactose <=> UDP-alpha-D-galactofuranose (R00505, EC 5.4.99.9). Catalysed by UDP-galactopyranose mutase: TRAVEDRAFT_134744.
* D-Tagatose 6-phosphate <=> D-Tagatose 1,6-bisphosphate. D-Tagatose 6-phosphate + ATP <=> D-Tagatose 1,6-bisphosphate + ADP (R03236, EC 2.7.1.11). Catalysed by 6-phosphofructokinase 1: TRAVEDRAFT_29629.
* D-Tagatose 6-phosphate <=> D-Tagatose 1,6-bisphosphate. CTP + D-Tagatose 6-phosphate <=> CDP + D-Tagatose 1,6-bisphosphate (R03237, EC 2.7.1.11). Catalysed by 6-phosphofructokinase 1: TRAVEDRAFT_29629.
* D-Tagatose 6-phosphate <=> D-Tagatose 1,6-bisphosphate. UTP + D-Tagatose 6-phosphate <=> UDP + D-Tagatose 1,6-bisphosphate (R03238, EC 2.7.1.11). Catalysed by 6-phosphofructokinase 1: TRAVEDRAFT_29629.
* D-Tagatose 6-phosphate <=> D-Tagatose 1,6-bisphosphate. ITP + D-Tagatose 6-phosphate <=> IDP + D-Tagatose 1,6-bisphosphate (R03239, EC 2.7.1.11). Catalysed by 6-phosphofructokinase 1: TRAVEDRAFT_29629.
* alpha-D-Glucose <=> alpha-D-Glucose 6-phosphate. ATP + alpha-D-Glucose <=> ADP + alpha-D-Glucose 6-phosphate (R01786, EC 2.7.1.1). Catalysed by hexokinase: TRAVEDRAFT_116044, TRAVEDRAFT_156755.
* alpha-D-Galactosyl-(1->3)-1D-myo-inositol <=> D-Galactose + myo-Inositol. alpha-D-Galactosyl-(1->3)-1D-myo-inositol + H2O <=> myo-Inositol + D-Galactose (R01194, EC 3.2.1.22). Catalysed by alpha-galactosidase: TRAVEDRAFT_60477.
* Raffinose => Sucrose. Raffinose + H2O <=> D-Galactose + Sucrose (R01103, EC 3.2.1.22). Catalysed by alpha-galactosidase: TRAVEDRAFT_60477.
* Sucrose => D-Glucose + D-Fructose. Sucrose + H2O <=> D-Fructose + D-Glucose (R00801, EC 3.2.1.20, 3.2.1.26). Catalysed by alpha-glucosidase: TRAVEDRAFT_110860, TRAVEDRAFT_140830, TRAVEDRAFT_58033; beta-fructofuranosidase: TRAVEDRAFT_141481, TRAVEDRAFT_149280.
* Raffinose => Melibiose. Raffinose + H2O <=> Melibiose + D-Fructose (R02410, EC 3.2.1.26). Catalysed by beta-fructofuranosidase: TRAVEDRAFT_141481, TRAVEDRAFT_149280.
* Melibiose => D-Galactose + D-Glucose. Melibiose + H2O <=> D-Galactose + D-Glucose (R01101, EC 3.2.1.22). Catalysed by alpha-galactosidase: TRAVEDRAFT_60477.
* Stachyose => D-Galactose + Raffinose. Stachyose + H2O <=> Raffinose + D-Galactose (R03634, EC 3.2.1.22). Catalysed by alpha-galactosidase: TRAVEDRAFT_60477.
* Stachyose => D-Gal alpha 1->6D-Gal alpha 1->6D-Glucose. Stachyose + H2O <=> D-Gal alpha 1->6D-Gal alpha 1->6D-Glucose + D-Fructose (R03635, EC 3.2.1.26). Catalysed by beta-fructofuranosidase: TRAVEDRAFT_141481, TRAVEDRAFT_149280.
* D-Gal alpha 1->6D-Gal alpha 1->6D-Glucose => Melibiose + D-Galactose. D-Gal alpha 1->6D-Gal alpha 1->6D-Glucose + H2O <=> D-Galactose + Melibiose (R05549, EC 3.2.1.22). Catalysed by alpha-galactosidase: TRAVEDRAFT_60477.
* D-Glucose 1-phosphate <=> UDP-glucose. UTP + D-Glucose 1-phosphate <=> Diphosphate + UDP-glucose (R00289, EC 2.7.7.9). Catalysed by UTP--glucose-1-phosphate uridylyltransferase: TRAVEDRAFT_26433, TRAVEDRAFT_43337.
* D-Glucose 1-phosphate <=> alpha-D-Glucose 6-phosphate (R00959, EC 5.4.2.2). Catalysed by phosphoglucomutase: TRAVEDRAFT_157183.
* 3-beta-D-Galactosyl-sn-glycerol <=> Glycerol + D-Galactose. 3-beta-D-Galactosyl-sn-glycerol + H2O <=> D-Galactose + Glycerol (R01104, EC 3.2.1.22). Catalysed by alpha-galactosidase: TRAVEDRAFT_60477.
* Epimelibiose <=> D-Mannose + D-Galactose. Epimelibiose + H2O <=> D-Mannose + D-Galactose (R01329, EC 3.2.1.22). Catalysed by alpha-galactosidase: TRAVEDRAFT_60477.
* Melibiitol <=> D-Sorbitol + D-Galactose. Melibiitol + H2O <=> D-Sorbitol + D-Galactose (R02926, EC 3.2.1.22). Catalysed by alpha-galactosidase: TRAVEDRAFT_60477.

Name of this pathway: Galactose metabolism - Trametes versicolor
KEGG pathway tvs00052
Class: Metabolism > Carbohydrate metabolism

[Modules complete in this genome]
* UDP-Gal biosynthesis, Gal => UDP-Gal (M00554)
